Glycogen biosynthesis in Marinomonas arctica

Class: Glycan biosynthesis. Proteins placed by automatic annotation (unreviewed entries).

Member: glucose-1-phosphate adenylyltransferase (EC 2.7.7.27). Genes: glgC (IBG28_05005, A0A7H1J933)
  alpha-D-glucose 1-phosphate + ATP + H(+) = ADP-alpha-D-glucose + diphosphate [RHEA:12120]
Member: starch synthase (EC 2.4.1.21). Genes: glgA (IBG28_05000, A0A7H1J932)
  [(1->4)-alpha-D-glucosyl](n) + ADP-alpha-D-glucose = [(1->4)-alpha-D-glucosyl](n+1) + ADP + H(+) [RHEA:18189]
Other members. Genes: glgB (IBG28_14130, A0A7H1J2X1)
